# Carotenoid biosynthesis - Spiribacter salinus
KEGG pathway ssal00906
Organism: Spiribacter salinus (Prokaryotes > Bacteria > other Gammaproteobacteria > Spiribacter)
The steps and any description are KEGG's general ones. This genome's genes are matched to them by orthology.
Class: Metabolism > Metabolism of terpenoids and polyketides

Lycopene biosynthesis, geranylgeranyl-PP => lycopene (module M00097, complete in this genome)
1. Geranylgeranyl diphosphate => Prephytoene diphosphate. 2 Geranylgeranyl diphosphate <=> Diphosphate + Prephytoene diphosphate (R02065, EC 2.5.1.32). Catalysed by 15-cis-phytoene synthase: SPISAL_03325, SPISAL_04955.
2. Prephytoene diphosphate => 15-cis-Phytoene. Prephytoene diphosphate <=> Diphosphate + 15-cis-Phytoene (R04218, EC 2.5.1.32). Catalysed by 15-cis-phytoene synthase: SPISAL_03325, SPISAL_04955.
3. 15-cis-Phytoene => 15,9'-dicis-Phytofluene. Reaction R09653. No gene is listed for this step.
4. 15,9'-dicis-Phytofluene => 9,15,9'-tricis-zeta-Carotene. Reaction R09654. No gene is listed for this step.
5. 9,15,9'-tricis-zeta-Carotene => 9,9'-dicis-zeta-Carotene. Reaction R09655. No gene is listed for this step.
6. 9,9'-dicis-zeta-Carotene => 7,9,9'-tricis-Neurosporene. Reaction R09656. No gene is listed for this step.
7. 7,9,9'-tricis-Neurosporene => 7,9,7',9'-tetracis-Lycopene. Reaction R09658. No gene is listed for this step.
8. 7,9,7',9'-tetracis-Lycopene => Lycopene. Reaction R07512. No gene is listed for this step.
9. From the product of step 2: 15-cis-Phytoene => all-trans-Phytofluene. 15-cis-Phytoene + Acceptor <=> all-trans-Phytofluene + Reduced acceptor (R09692, EC 1.3.99.28, 1.3.99.29, 1.3.99.31). Catalysed by phytoene desaturase: SPISAL_04950.
10. all-trans-Phytofluene => all-trans-zeta-Carotene. all-trans-Phytofluene + Acceptor <=> all-trans-zeta-Carotene + Reduced acceptor (R04787, EC 1.3.99.28, 1.3.99.29, 1.3.99.31). Catalysed by phytoene desaturase: SPISAL_04950.
11. all-trans-zeta-Carotene => all-trans-Neurosporene. all-trans-zeta-Carotene + Reduced acceptor + Oxygen <=> all-trans-Neurosporene + 2 H2O + Acceptor (R04798, EC 1.3.99.26, 1.3.99.28, 1.3.99.31). Catalysed by phytoene desaturase: SPISAL_04950.
12. all-trans-Neurosporene => Lycopene. all-trans-Neurosporene + Reduced acceptor + Oxygen <=> Lycopene + Acceptor + 2 H2O (R04800, EC 1.3.99.26, 1.3.99.31). Catalysed by phytoene desaturase: SPISAL_04950.

Zeaxanthin biosynthesis, lycopene => beta-carotene => zeaxanthin (module M01045, partly present)
1. Lycopene <=> gamma-Carotene (R05341, EC 5.5.1.19). Catalysed by lycopene beta-cyclase: SPISAL_04960.
2. gamma-Carotene <=> beta-Carotene (R03824, EC 5.5.1.19). Catalysed by lycopene beta-cyclase: SPISAL_04960.
3. beta-Carotene => beta-Cryptoxanthin. Reaction R07558. No gene is listed for this step.
4. beta-Cryptoxanthin => Zeaxanthin. Reaction R07559. No gene is listed for this step.

Further reactions
- delta-Carotene <=> alpha-Carotene (R06962, EC 5.5.1.19). Catalysed by lycopene beta-cyclase: SPISAL_04960.
- Prephytoene diphosphate => 15-cis-Phytoene. Prephytoene diphosphate <=> all-trans-Phytoene + Diphosphate (R07270, EC 2.5.1.32). Catalysed by 15-cis-phytoene synthase: SPISAL_03325, SPISAL_04955.
- all-trans-Neurosporene <=> beta-Zeacarotene (R04801, EC 5.5.1.19). Catalysed by lycopene beta-cyclase: SPISAL_04960.
- beta-Zeacarotene <=> 7,8-Dihydro-beta-carotene (R07856, EC 5.5.1.19). Catalysed by lycopene beta-cyclase: SPISAL_04960.

Compounds on the reference map, across all species
Geranylgeranyl diphosphate; trans,trans-Farnesyl diphosphate; beta-Carotene; Prephytoene diphosphate; Presqualene diphosphate; all-trans-Phytoene; all-trans-Phytofluene; 15-cis-Phytoene; all-trans-zeta-Carotene; all-trans-Neurosporene; Lycopene; alpha-Carotene; beta-Zeacarotene; gamma-Carotene; Abscisate; Zeaxanthin; Antheraxanthin; Astaxanthin; Canthaxanthin; Capsanthin; Capsorubin; delta-Carotene; Zeinoxanthin; beta-Cryptoxanthin; Echinenone; Lutein; Neoxanthin; Neurosporaxanthin; Torulene; Violaxanthin; Strigol; Phaseic acid; 9'-cis-Neoxanthin; 9-cis-Violaxanthin; Xanthoxin; Xanthoxic acid; Abscisic aldehyde; Abscisic alcohol; 8'-Hydroxyabscisate; 9,9'-dicis-zeta-Carotene; 7,9,7',9'-tetracis-Lycopene; 1'-Hydroxy-gamma-carotene; 1'-Hydroxytorulene; 1'-Hydroxy-gamma-carotene glucoside; 1'-Hydroxy-gamma-carotene glucoside ester; 3,4-Dehydrolycopene; 3,4-Dehydrorhodopin; Anhydrorhodovibrin; Rhodovibrin; Hydroxyspirilloxanthin; Spirilloxanthin; 2-Ketospirilloxanthin; 2,2'-Diketospirilloxanthin; 3,4-Dihydroanhydrorhodovibrin; 3',4'-Dihydrorhodovibrin; 3,4,3',4'-Tetrahydrospirilloxanthin; Chloroxanthin; 3,4-Dihydrospheroidene; Demethylspheroidene; Spheroidene; Hydroxyspheroidene; Spheroidenone; Hydroxyspheroidenone; Chlorobactene; Hydroxychlorobactene; Hydroxychlorobactene glucoside; Hydroxychlorobactene glucoside ester; (2'S)-Deoxymyxol 2'-(2,4-di-O-methyl-alpha-L-fucoside); (3R,2'S)-Myxol 2'-(2,4-di-O-methyl-alpha-L-fucoside); (2'S)-Deoxymyxol 2'-alpha-L-fucoside; (3R,2'S)-Myxol 2'-alpha-L-fucoside; (3S,2'S)-4-Ketomyxol 2'-alpha-L-fucoside; Isorenieratene; 3'-Hydroxyechinenone; 3-Hydroxyechinenone; Phoenicoxanthin; Adonixanthin; Zeaxanthin diglucoside; Abscisic acid glucose ester; Dihydrophaseic acid; alpha-Cryptoxanthin; Thermocryptoxanthin; Thermozeaxanthin; Thermobiszeaxanthin; 4,4'-Diapophytoene; 4,4'-Diaponeurosporene; 4,4'-Diaponeurosporenic acid; Glucosyl-4,4'-diaponeurosporenoate; Staphyloxanthin; Rhodopinal; Rhodopinal glucoside; (2S,2'S)-Oscillol; (2S,2'S)-Oscillol 2,2'-di(alpha-L-fucoside); epsilon-Carotene; R.g.-Keto I; R.g.-Keto III; Thiothece-474; Okenone; Caloxanthin; Nostoxanthin; 7,8-Dihydro-beta-carotene; beta-Isorenieratene; Astaxanthin diester; Strigolactone ABC-rings; 5-Deoxystrigol; 7,9,9'-tricis-Neurosporene; 9,15,9'-tricis-zeta-Carotene; 15,9'-dicis-Phytofluene; 1-Hydroxy-1,2-dihydrolycopene; 4,4'-Diapolycopene; 4,4'-Diapolycopenedial; 4'-Apo-beta,psi-caroten-4'-al; 9-cis-beta-Carotene; 9-cis-10'-Apo-beta-carotenal; Carlactone; 4,4'-Diapolycopene-4,4'-dioate; Dihydroisopentenyldehydrorhodopin; Isopentenyldehydrorhodopin; Dihydrobisanhydrobacterioruberin; 1'-Hydroxy-1',2'-dihydro-beta,psi-caroten-4'-one; Bisanhydrobacterioruberin; Monoanhydrobacterioruberin; Bacterioruberin

Modules complete in this genome
- Lycopene biosynthesis, geranylgeranyl-PP => lycopene (M00097)

Related pathways
- Terpenoid backbone biosynthesis
